N(7)-methylguanine-tRNA biosynthesis in Cohnella zeiphila

Class: tRNA modification. Proteins placed by automatic annotation (unreviewed entries).

Member: tRNA (guanine(46)-N(7))-methyltransferase (EC 2.1.1.33). Genes: trmB (H7C18_09055, A0A7X0SJI1)
  guanosine(46) in tRNA + S-adenosyl-L-methionine = N(7)-methylguanosine(46) in tRNA + S-adenosyl-L-homocysteine [RHEA:42708]
